L-arginine biosynthesis in Kytococcus schroeteri

Class: Amino-acid biosynthesis. Proteins placed by automatic annotation (unreviewed entries).

Sub-pathway: carbamoyl phosphate from bicarbonate
Step 1 of 1: carbamoyl-phosphate synthase (glutamine-hydrolyzing) (EC 6.3.5.5). Genes: carA (CYJ76_07655, A0A2I1P9W6)
  hydrogencarbonate + L-glutamine + 2 ATP + H2O = carbamoyl phosphate + L-glutamate + 2 ADP + phosphate + 2 H(+) [RHEA:18633]
  L-glutamine + H2O = L-glutamate + NH4(+) [RHEA:15889]
Step 1 of 1: carbamoyl-phosphate synthase (glutamine-hydrolyzing) (EC 6.3.5.5); carbamoyl-phosphate synthase (ammonia) (EC 6.3.4.16). Genes: carB (CYJ76_07660, A0A2I1P9W8)
  hydrogencarbonate + L-glutamine + 2 ATP + H2O = carbamoyl phosphate + L-glutamate + 2 ADP + phosphate + 2 H(+) [RHEA:18633]
  hydrogencarbonate + NH4(+) + 2 ATP = carbamoyl phosphate + 2 ADP + phosphate + 2 H(+) [RHEA:18029]

Sub-pathway: L-arginine from L-ornithine and carbamoyl phosphate
Step 2 of 3: argininosuccinate synthase (EC 6.3.4.5). Genes: argG (CYJ76_08605, A0A2I1P9C6)
  L-citrulline + L-aspartate + ATP = 2-(N(omega)-L-arginino)succinate + AMP + diphosphate + H(+) [RHEA:10932]
Step 3 of 3: argininosuccinate lyase (EC 4.3.2.1). Genes: argH (CYJ76_05145, A0A2I1PB31)
  2-(N(omega)-L-arginino)succinate = fumarate + L-arginine [RHEA:24020]

Not placed at a step:
Other members. Genes: argR (CYJ76_05150, A0A2I1PB24)
